Anaplerotic Reactions in Leuconostoc kimchii IMSNU 11154
Subsystem of EMBL GEMs Leuconostoc kimchii IMSNU 11154, a genome-scale metabolic model of Leuconostoc kimchii IMSNU 11154. It holds 3 reactions and 4 genes.
The model file names no subsystems; reactions are grouped by the subsystem or pathway that their identifiers have in BiGG, VMH, KEGG or MetaCyc, so a group may be only a fragment of its pathway.

- L-Malate + NAD+ => CO2 + NADH + Pyruvate in the cytosol. Malic enzyme (NAD) (EC 1.1.1.39), encoded by WP_013104132.1 or WP_041773500.1.
- H2O + Diphosphate => H+ + 2 Phosphate in the cytosol. Inorganic diphosphatase (EC 3.6.1.1), encoded by WP_013103496.1 or WP_013103949.1.
- H2O + Inorganic triphosphate => H+ + Phosphate + Diphosphate in the cytosol. Inorganic triphosphatase (EC 3.6.1.25), encoded by WP_013103496.1.